# Toluene degradation - Hymenobacter monticola
KEGG pathway hmt00623
Organism: Hymenobacter monticola (Prokaryotes > Bacteria > Bacteroidota > Hymenobacter)
Projected from a reference pathway through KEGG orthologs, so not all of it need apply to this organism.
Class: Metabolism > Xenobiotics biodegradation and metabolism

Reactions
* 3-Chloro-2-methyldienelactone => 3-Chloro-2-methylmaleylacetate. 3-Chloro-2-methyldienelactone + H2O <=> 3-Chloro-2-methylmaleylacetate (R09220, EC 3.1.1.45). Catalysed by carboxymethylenebutenolidase: MTP16_13005.
* 2-Chloro-5-methyl-cis-dienelactone => 2-Chloro-5-methylmaleylacetate. 2-Chloro-5-methyl-cis-dienelactone + H2O <=> 2-Chloro-5-methylmaleylacetate (R09222, EC 3.1.1.45). Catalysed by carboxymethylenebutenolidase: MTP16_13005.
